GMP biosynthesis via salvage pathway in Vibrio cincinnatiensis DSM 19608

Class: Purine metabolism. Proteins placed by automatic annotation (unreviewed entries).

Sub-pathway: GMP from guanine
Step 1 of 1: hypoxanthine phosphoribosyltransferase (EC 2.4.2.8); xanthine phosphoribosyltransferase (EC 2.4.2.22). Genes: gpt (SAMN02745782_01114, A0A1T4MQW6)
  GMP + diphosphate = guanine + 5-phospho-alpha-D-ribose 1-diphosphate [RHEA:25424]
  IMP + diphosphate = hypoxanthine + 5-phospho-alpha-D-ribose 1-diphosphate [RHEA:17973]
  XMP + diphosphate = xanthine + 5-phospho-alpha-D-ribose 1-diphosphate [RHEA:10800]

Not placed at a step:
Member: inosine kinase (EC 2.7.1.73). Genes: gsk (SAMN02745782_00377, A0A1T4KY77)
  inosine + ATP = IMP + ADP + H(+) [RHEA:21140]
  guanosine + ATP = GMP + ADP + H(+) [RHEA:27710]
